Clade-specific metabolism > Brassicaceae > glucosinolate degradation
Quercus lobata, MapMan bin assignment (PLAZA 5.0)

Identifier: 30.1.2
Parent bin: Clade-specific metabolism > Brassicaceae
Child terms with annotated genes: Clade-specific metabolism > Brassicaceae > glucosinolate degradation > nitrilase (5)

Clade-specific metabolism > Brassicaceae > glucosinolate degradation > nitrilase (5):
- LOC115978896 (bifunctional nitrilase/nitrile hydratase NIT4B)
- LOC115973063 (bifunctional nitrilase/nitrile hydratase NIT4B-like)
- QL01p011774
- LOC115978888 (bifunctional nitrilase/nitrile hydratase NIT4B-like)
- LOC115953695 (bifunctional nitrilase/nitrile hydratase NIT4B-like)
